Organism: Brachypodius melanocephalos. Proteins placed by automatic annotation (unreviewed entries).

Sub-pathway: GMP from XMP (L-Gln route)
Step 1 of 1: GMP synthase (glutamine-hydrolyzing) (EC 6.3.5.2). Genes: Gmps (BRAATR_R00421, A0A7K7LTK1)
  XMP + L-glutamine + ATP + H2O = GMP + L-glutamate + AMP + diphosphate + 2 H(+) [RHEA:11680]

Pathway: GMP biosynthesis (purine metabolism) in Brachypodius melanocephalos.
